A KEGG organism pathway
Organism: Aggregatibacter segnis (Prokaryotes > Bacteria > other Gammaproteobacteria > Aggregatibacter)
Projected from a reference pathway through KEGG orthologs, so not all of it need apply to this organism.

Reactions:
  dTDP-glucose => dTDP-4-oxo-6-deoxy-D-glucose. dTDP-glucose <=> dTDP-4-oxo-6-deoxy-D-glucose + H2O (R06513, EC 4.2.1.46). Catalysed by dTDP-glucose 4,6-dehydratase: rffG (NCTC10977_01278).

This pathway is Acarbose and validamycin biosynthesis - Aggregatibacter segnis.
KEGG pathway aseg00525
Class: Metabolism > Biosynthesis of other secondary metabolites
